Organism: Saccharum spontaneum
Source: MapMan bin assignment (PLAZA 5.0)

Genes assigned to this bin (7):
Sspon.07G0007940-2B Sspon.07G0007940-1A Sspon.02G0006000-1A Sspon.07G0007940-4D Sspon.07G0007940-3C Sspon.02G0006000-3D Sspon.02G0006000-2C

MapMan bin: Secondary metabolism > terpenoids > mevalonate pathway > isopentenyl diphosphate isomerase
Identifier: 9.1.1.7
Parent bin: Secondary metabolism > terpenoids > mevalonate pathway
